Organism: Glycine max
Source: MapMan bin assignment (MapMan store resource 533)

Genes assigned to this bin (7):
- VPE (vacuolar-processing enzyme)
- LOC100791675 (vacuolar-processing enzyme)
- VPE2 (vacuolar processing enzyme 2)
- LOC100784318 (vacuolar-processing enzyme)
- PM40 (seed maturation protein PM40)
- LOC100807010 (vacuolar-processing enzyme)
- LOC100788554 (vacuolar-processing enzyme)

MapMan bin: Protein homeostasis > proteolysis > cysteine-type peptidase activities > C13-class asparaginyl endopeptidase (Legumain)
Identifier: 19.4.1.3
Parent bin: Protein homeostasis > proteolysis > cysteine-type peptidase activities
